A KEGG organism pathway
Organism: Agarivorans sediminis (Prokaryotes > Bacteria > other Gammaproteobacteria > Agarivorans)
The steps and any description are KEGG's general ones. This genome's genes are matched to them by orthology.

## Reaction sequence 1
Step 1: Chorismate <=> Isochorismate (R01717, EC 5.4.4.2). Catalysed by menaquinone-specific isochorismate synthase: M0C34_19560.
Step 2: Isochorismate => 2-Succinyl-5-enolpyruvyl-6-hydroxy-3-cyclohexene-1-carboxylate. Isochorismate + 2-Oxoglutarate <=> 2-Succinyl-5-enolpyruvyl-6-hydroxy-3-cyclohexene-1-carboxylate + CO2 (R08165, EC 2.2.1.9). Catalysed by 2-succinyl-5-enolpyruvyl-6-hydroxy-3-cyclohexene-1-carboxylate synthase: menD (M0C34_19565).
Step 3: 2-Succinyl-5-enolpyruvyl-6-hydroxy-3-cyclohexene-1-carboxylate => (1R,6R)-6-Hydroxy-2-succinylcyclohexa-2,4-diene-1-carboxylate. 2-Succinyl-5-enolpyruvyl-6-hydroxy-3-cyclohexene-1-carboxylate <=> (1R,6R)-6-Hydroxy-2-succinylcyclohexa-2,4-diene-1-carboxylate + Pyruvate (R08166, EC 4.2.99.20). Catalysed by 2-succinyl-6-hydroxy-2,4-cyclohexadiene-1-carboxylate synthase: menH (M0C34_19570).
Step 4: (1R,6R)-6-Hydroxy-2-succinylcyclohexa-2,4-diene-1-carboxylate => 2-Succinylbenzoate. 2-Succinylbenzoate + H2O <=> (1R,6R)-6-Hydroxy-2-succinylcyclohexa-2,4-diene-1-carboxylate (R04031, EC 4.2.1.113). Catalysed by o-succinylbenzoate synthase: menC (M0C34_19580).
Step 5: 2-Succinylbenzoate => 2-Succinylbenzoyl-CoA. ATP + 2-Succinylbenzoate + CoA <=> AMP + Diphosphate + 2-Succinylbenzoyl-CoA (R04030, EC 6.2.1.26). Catalysed by o-succinylbenzoate---CoA ligase: menE (M0C34_19830).
Step 6: 2-Succinylbenzoyl-CoA <=> 1,4-Dihydroxy-2-naphthoyl-CoA. 2-Succinylbenzoyl-CoA <=> 1,4-Dihydroxy-2-naphthoyl-CoA + H2O (R07263, EC 4.1.3.36). Catalysed by naphthoate synthase: menB (M0C34_19575).
Step 7: 1,4-Dihydroxy-2-naphthoyl-CoA => 1,4-Dihydroxy-2-naphthoate. 1,4-Dihydroxy-2-naphthoyl-CoA + H2O <=> 1,4-Dihydroxy-2-naphthoate + CoA (R07262, EC 3.1.2.28). Catalysed by 1,4-dihydroxy-2-naphthoyl-CoA hydrolase: M0C34_09520.
Step 8: 1,4-Dihydroxy-2-naphthoate + all-trans-Polyprenyl diphosphate => Demethylmenaquinol. all-trans-Polyprenyl diphosphate + 1,4-Dihydroxy-2-naphthoate <=> Demethylmenaquinol + Diphosphate + CO2 (R10757, EC 2.5.1.74). Catalysed by 1,4-dihydroxy-2-naphthoate polyprenyltransferase: M0C34_19555.
Step 9: Demethylmenaquinol => Menaquinol. Demethylmenaquinol + S-Adenosyl-L-methionine <=> Menaquinol + S-Adenosyl-L-homocysteine (R09736, EC 2.1.1.163). Catalysed by demethylmenaquinone methyltransferase / 2-methoxy-6-polyprenyl-1,4-benzoquinol methylase: ubiE (M0C34_00370).

## Reaction sequence 2
Step 1: Chorismate <=> 4-Hydroxybenzoate. 4-Hydroxybenzoate + Pyruvate <=> Chorismate (R01302, EC 4.1.3.40). Catalysed by chorismate lyase: M0C34_18665.
Step 2: 4-Hydroxybenzoate + all-trans-Polyprenyl diphosphate => 4-Hydroxy-3-polyprenylbenzoate. all-trans-Polyprenyl diphosphate + 4-Hydroxybenzoate <=> 4-Hydroxy-3-polyprenylbenzoate + Diphosphate (R05000, EC 2.5.1.39). Catalysed by 4-hydroxybenzoate polyprenyltransferase: ubiA (M0C34_18660).
Step 3: 4-Hydroxy-3-polyprenylbenzoate => 2-Polyprenylphenol. 2-Polyprenylphenol + CO2 <=> 4-Hydroxy-3-polyprenylbenzoate (R04985, EC 4.1.1.98). Catalysed by 4-hydroxy-3-polyprenylbenzoate decarboxylase: ubiD (M0C34_20170); flavin prenyltransferase: M0C34_09455.
Step 4: 2-Polyprenylphenol => 2-Polyprenyl-6-hydroxyphenol. 2-Polyprenylphenol + NADPH + H+ + Oxygen <=> 2-Polyprenyl-6-hydroxyphenol + NADP+ + H2O (R08768, EC 1.14.13.240). Catalysed by 2-polyprenylphenol 6-hydroxylase: M0C34_04065.
Step 5: 2-Polyprenyl-6-hydroxyphenol => 2-Polyprenyl-6-methoxyphenol. 2-Polyprenyl-6-hydroxyphenol + S-Adenosyl-L-methionine <=> 2-Polyprenyl-6-methoxyphenol + S-Adenosyl-L-homocysteine (R08769, EC 2.1.1.222). Catalysed by 2-polyprenyl-6-hydroxyphenyl methylase / 3-demethylubiquinone-9 3-methyltransferase: ubiG (M0C34_06980).
Step 6: 2-Polyprenyl-6-methoxyphenol => 2-Methoxy-6-all-trans-polyprenyl-1,4-benzoquinol. 2-Polyprenyl-6-methoxyphenol + Oxygen <=> 2-Methoxy-6-all-trans-polyprenyl-1,4-benzoquinol + H2O (R12658, EC 1.14.13.-). Catalysed by 2-octaprenyl-6-methoxyphenol hydroxylase: ubiH (M0C34_04060).
Step 7: 2-Methoxy-6-all-trans-polyprenyl-1,4-benzoquinol => 5-Methoxy-2-methyl-3-(all-trans-polyprenyl)benzene-1,4-diol. S-Adenosyl-L-methionine + 2-Methoxy-6-all-trans-polyprenyl-1,4-benzoquinol <=> S-Adenosyl-L-homocysteine + 5-Methoxy-2-methyl-3-(all-trans-polyprenyl)benzene-1,4-diol (R09737, EC 2.1.1.201). Catalysed by demethylmenaquinone methyltransferase / 2-methoxy-6-polyprenyl-1,4-benzoquinol methylase: ubiE.
Step 8: 5-Methoxy-2-methyl-3-(all-trans-polyprenyl)benzene-1,4-diol => 3-Demethylubiquinol. 5-Methoxy-2-methyl-3-(all-trans-polyprenyl)benzene-1,4-diol + Reduced acceptor + Oxygen <=> 3-Demethylubiquinol + Acceptor + H2O (R12067, EC 1.14.99.60). Catalysed by 3-demethoxyubiquinol 3-hydroxylase: M0C34_06450.
Step 9: 3-Demethylubiquinol => Ubiquinol. S-Adenosyl-L-methionine + 3-Demethylubiquinol <=> S-Adenosyl-L-homocysteine + Ubiquinol (R12657, EC 2.1.1.64). Catalysed by 2-polyprenyl-6-hydroxyphenyl methylase / 3-demethylubiquinone-9 3-methyltransferase: ubiG.

## Reaction sequence 3
Step 1: Chorismate <=> 4-Hydroxybenzoate. Reaction R01302 (M0C34_18665), as in step 1 of reaction sequence 2.
Step 2: 4-Hydroxybenzoate + all-trans-Polyprenyl diphosphate => 4-Hydroxy-3-polyprenylbenzoate. Reaction R05000 (ubiA), as in step 2 of reaction sequence 2.
Step 3: 4-Hydroxy-3-polyprenylbenzoate => 2-Polyprenylphenol. Reaction R04985 (ubiD, M0C34_09455), as in step 3 of reaction sequence 2.
Step 4: 2-Polyprenylphenol => 2-Polyprenyl-6-hydroxyphenol. 2-Polyprenylphenol + Prephenate + Acceptor <=> 2-Polyprenyl-6-hydroxyphenol + Phenylpyruvate + CO2 + Reduced acceptor (R13439, EC 1.97.1.15). Catalysed by 2-(all-trans-polyprenyl)phenol 6-hydroxylase (prephenate) UbiU: M0C34_06560; 2-(all-trans-polyprenyl)phenol 6-hydroxylase (prephenate) UbiV: M0C34_06555.
Step 5: 2-Polyprenyl-6-hydroxyphenol => 2-Polyprenyl-6-methoxyphenol. Reaction R08769 (ubiG), as in step 5 of reaction sequence 2.
Step 6: 2-Polyprenyl-6-methoxyphenol => 2-Methoxy-6-all-trans-polyprenyl-1,4-benzoquinol. 2-Polyprenyl-6-methoxyphenol + Prephenate + Acceptor <=> 2-Methoxy-6-all-trans-polyprenyl-1,4-benzoquinol + Phenylpyruvate + CO2 + Reduced acceptor (R13440, EC 1.97.1.15). Catalysed by 2-(all-trans-polyprenyl)phenol 6-hydroxylase (prephenate) UbiU: M0C34_06560; 2-(all-trans-polyprenyl)phenol 6-hydroxylase (prephenate) UbiV: M0C34_06555.
Step 7: 2-Methoxy-6-all-trans-polyprenyl-1,4-benzoquinol => 5-Methoxy-2-methyl-3-(all-trans-polyprenyl)benzene-1,4-diol. Reaction R09737 (ubiE), as in step 7 of reaction sequence 2.
Step 8: 5-Methoxy-2-methyl-3-(all-trans-polyprenyl)benzene-1,4-diol => 3-Demethylubiquinol. 5-Methoxy-2-methyl-3-(all-trans-polyprenyl)benzene-1,4-diol + Prephenate + Acceptor <=> 3-Demethylubiquinol + Phenylpyruvate + CO2 + Reduced acceptor (R13441, EC 1.97.1.15). Catalysed by 2-(all-trans-polyprenyl)phenol 6-hydroxylase (prephenate) UbiU: M0C34_06560; 2-(all-trans-polyprenyl)phenol 6-hydroxylase (prephenate) UbiV: M0C34_06555.
Step 9: 3-Demethylubiquinol => Ubiquinol. Reaction R12657 (ubiG), as in step 9 of reaction sequence 2.

## Further reactions
- Phylloquinone => Phylloquinol. Phylloquinone + NADH + H+ <=> Phylloquinol + NAD+ (R03816, EC 1.6.5.2). Catalysed by NAD(P)H dehydrogenase (quinone): M0C34_12290.
- Links 2-Polyprenyl-3-methyl-6-methoxy-1,4-benzoquinone and 2-Polyprenyl-3-methyl-5-hydroxy-6-methoxy-1,4-benzoquinone. 2-Polyprenyl-3-methyl-6-methoxy-1,4-benzoquinone + Reduced acceptor + Oxygen <=> 2-Polyprenyl-3-methyl-5-hydroxy-6-methoxy-1,4-benzoquinone + Acceptor + H2O (R08775, EC 1.14.13.-). Catalysed by 3-demethoxyubiquinol 3-hydroxylase: M0C34_06450.
- Menaquinone => Menaquinol. Menaquinone + H+ + NADH <=> Menaquinol + NAD+ (R02964, EC 1.6.5.2). Catalysed by NAD(P)H dehydrogenase (quinone): M0C34_12290.
- 2-Polyprenyl-6-methoxyphenol + Oxygen <=> 2-Polyprenyl-6-methoxy-1,4-benzoquinone + H2O (R08773, EC 1.14.13.-). Catalysed by 2-octaprenyl-6-methoxyphenol hydroxylase: ubiH.
- 2-Polyprenyl-6-methoxy-1,4-benzoquinone + S-Adenosyl-L-methionine <=> 2-Polyprenyl-3-methyl-6-methoxy-1,4-benzoquinone + S-Adenosyl-L-homocysteine (R08774). Catalysed by demethylmenaquinone methyltransferase / 2-methoxy-6-polyprenyl-1,4-benzoquinol methylase: ubiE.

## Other genes on the map
- M0C34_06565: SCP2 sterol-binding domain-containing protein [K24843]

This pathway is Ubiquinone and other terpenoid-quinone biosynthesis - Agarivorans sediminis.
KEGG pathway agz00130
Class: Metabolism > Metabolism of cofactors and vitamins

Ubiquinone (UQ), also called coenzyme Q, and plastoquinone (PQ) are electron carriers in oxidative phosphorylation and photosynthesis, respectively. The quinoid nucleus of ubiquinone is derived from the shikimate pathway; 4-hydroxybenzoate is directly formed from chorismate in bacteria, while it can be formed from either chorismate or tyrosine in yeast. The following biosynthesis of terpenoid moiety involves reactions of prenylation, decarboxylation, and three hydroxylations alternating with three methylations. The order of these reactions are somewhat different between bacteria and yeast. Phylloquinone (vitamin K1), menaquinone (vitamin K2), and tocopherol (vitamin E) are fat-soluble vitamins. Phylloquinone is a compound present in all photosynthetic plants serving as a cofactor for photosystem I-mediated electron transport. Menaquinone is an obligatory component of the electron-transfer pathway in bacteria.

## Modules complete in this genome
- Menaquinone biosynthesis, chorismate (+ polyprenyl-PP) => menaquinol (M00116)
- Ubiquinone biosynthesis, prokaryotes, chorismate (+ polyprenyl-PP) => ubiquinol (M00117)
- Ubiquinone biosynthesis, O2-independent, prokaryotes, chorismate (+ polyprenyl-PP) => ubiquinol (M00989)
